MapMan bin: Cell division > cell cycle organisation > cell cycle control > CYCLIN regulatory protein activities > regulatory protein (CYCP/CYCU)
Species: Spirodela polyrhiza
Database: MapMan bin assignment (MapMan store resource 545)
Identifier: 13.2.1.1.7
Parent bin: Cell division > cell cycle organisation > cell cycle control > CYCLIN regulatory protein activities

Genes assigned to this bin (3):
- spipo30g0001100
- spipo11g0034500
- spipo3g0048400
